Organism: Beta vulgaris
Source: MapMan bin assignment (PLAZA 5.0)

Inositol synthase (1):
EL10Ac7g17650

Inositol glucuronosyltransferase (1):
EL10Ac4g09070

Mannosyltransferase (2):
EL10Ac2g04802, EL10Ac3g05759

N-acetylglucosamine transferase (1):
EL10Ac4g08627

MapMan bin: Lipid metabolism > sphingolipid biosynthesis > glycosylinositol phosphorylceramide (GIPC) biosynthesis
Identifier: 5.4.14
Parent bin: Lipid metabolism > sphingolipid biosynthesis
Child terms with annotated genes: Lipid metabolism > sphingolipid biosynthesis > glycosylinositol phosphorylceramide (GIPC) biosynthesis > inositol phosphorylceramide synthase (IPCS) (1); Lipid metabolism > sphingolipid biosynthesis > glycosylinositol phosphorylceramide (GIPC) biosynthesis > inositol phosphorylceramide glucuronosyltransferase (IPUT1) (1); Lipid metabolism > sphingolipid biosynthesis > glycosylinositol phosphorylceramide (GIPC) biosynthesis > GIPC mannosyltransferase (GMT1) (2); Lipid metabolism > sphingolipid biosynthesis > glycosylinositol phosphorylceramide (GIPC) biosynthesis > GIPC N-acetylglucosamine transferase (GINT1) (1)
